phaeogem Laminaria digitata MALE: lipid IVA biosynthesis (P. gingivalis)
Organism: Laminaria digitata
9 reactions and 17 genes.

1. RXN-22244
   UDP-N-acetyl-α-D-glucosamine + a (3R)-3-hydroxy-13-methyltetradecanoyl-[acp] → UDP-3-O-[(3R)-3-hydroxy-13-methyltetradecanoyl]-N-acetyl-α-D-glucosamine + a soluble [acyl-carrier protein]  (cytosol)
   Genes: L_digitata_M_contig92554_1_1 and L_digitata_M_contig155576_2_1

2. RXN-22242
   UDP-3-O-[(3R)-3-hydroxy-13-methyltetradecanoyl]-N-acetyl-α-D-glucosamine + H2O → UDP-3-O-[(3R)-3-hydroxy-13-methyltetradecanoyl]-α-D-glucosamine + acetate  (cytosol)
   Genes: (L_digitata_M_contig64919_1_1 and L_digitata_M_contig51013_2_1) or (L_digitata_M_contig143688_1_1) or (L_digitata_M_contig16903_3_1) or (L_digitata_M_contig149029_1_1)

3. RXN-22241
   a (3R)-3-hydroxy-15-methylhexanoyl-[acp] + UDP-3-O-[(3R)-3-hydroxy-13-methyltetradecanoyl]-α-D-glucosamine → UDP-2-N-[(3R)-3-hydroxy-15-methylhexadecanoyl]-3-O-[(3R)-3-hydroxy-13-methyltetradecanoyl]-α-D-glucosamine + a soluble [acyl-carrier protein] + H+  (cytosol)
   Genes: L_digitata_M_contig107515_2_1 and L_digitata_M_contig103909_1_1 and L_digitata_M_contig91442_2_1

4. RXN-22237
   lipid X (P. gingivalis) + UDP-2-N-[(3R)-3-hydroxy-15-methylhexadecanoyl]-3-O-[(3R)-3-hydroxy-13-methyltetradecanoyl]-α-D-glucosamine → lipid A disaccharide (P. gingivalis) + UDP + H+  (cytosol)
   Genes: (L_digitata_M_contig99541_2_1) or (L_digitata_M_contig135262_2_1) or (L_digitata_M_contig103751_1_1)

5. RXN-22238
   lipid A disaccharide (P. gingivalis) + ATP → lipid IVA (P. gingivalis) + ADP + H+  (cytosol)
   Genes: (L_digitata_M_contig18678_1_1) or (L_digitata_M_contig93502_1_1)

6. RXN-22246
   (3R)-3-hydroxyhexadecanoyl-[acp] + UDP-N-acetyl-α-D-glucosamine → UDP-3-O-[(3R)-3-hydroxyhexanoyl]-N-acetyl-α-D-glucosamine + a soluble [acyl-carrier protein]  (cytosol)
   Genes: L_digitata_M_contig92554_1_1 and L_digitata_M_contig155576_2_1

7. RXN-22247
   UDP-3-O-[(3R)-3-hydroxyhexanoyl]-N-acetyl-α-D-glucosamine + H2O → acetate + UDP-3-O-[(3R)-3-hydroxy-hexadecanoyl]-α-D-glucosamine  (cytosol)
   Genes: (L_digitata_M_contig64919_1_1 and L_digitata_M_contig51013_2_1) or (L_digitata_M_contig143688_1_1) or (L_digitata_M_contig16903_3_1) or (L_digitata_M_contig149029_1_1)

8. RXN-22245
   a (3R)-3-hydroxy-15-methylhexanoyl-[acp] + UDP-3-O-[(3R)-3-hydroxy-hexadecanoyl]-α-D-glucosamine → UDP-2-N-[(3R)-3-hydroxy-16-methylhexadecanoyl]-3-O-[(3R)-3-hydroxyhexadecanoyl]-α-D-glucosamine + a soluble [acyl-carrier protein] + H+  (cytosol)
   Genes: L_digitata_M_contig107515_2_1 and L_digitata_M_contig103909_1_1 and L_digitata_M_contig91442_2_1

9. RXN-22239
   UDP-2-N-[(3R)-3-hydroxy-16-methylhexadecanoyl]-3-O-[(3R)-3-hydroxyhexadecanoyl]-α-D-glucosamine + H2O → lipid X (P. gingivalis) + UMP + 2 H+  (cytosol)
   Genes: (L_digitata_M_contig134781_1_1) or (L_digitata_M_contig148438_1_1)